Pathway: Biosynthesis of various antibiotics - Paraburkholderia ginsengisoli
KEGG pathway pgis00998
Organism: Paraburkholderia ginsengisoli (Prokaryotes > Bacteria > Betaproteobacteria > Paraburkholderia)
Projected from a reference pathway through KEGG orthologs, so not all of it need apply to this organism.
Class: Metabolism > Biosynthesis of other secondary metabolites

Reactions:
- Anthraniloyl-CoA => 2-Methylquinolin-4-ol. Anthraniloyl-CoA + 2 Malonyl-CoA <=> 2-Methylquinolin-4-ol + 3 CO2 + 3 CoA (R12049, EC 2.3.1.-). Catalysed by acyl carrier protein: acpP (I6I06_00225), I6I06_16230, I6I06_16235, I6I06_22000.
- Phosphoenolpyruvate <=> 3-Phosphonopyruvate (R00661, EC 5.4.2.9). Catalysed by phosphoenolpyruvate phosphomutase: aepX (I6I06_19275).
- 3-Phosphonopyruvate => Phosphonoacetaldehyde. 3-Phosphonopyruvate <=> Phosphonoacetaldehyde + CO2 (R04053, EC 4.1.1.82). Catalysed by phosphonopyruvate decarboxylase: aepY (I6I06_19280).
